Chorismate biosynthesis in Thermoanaerobacter thermohydrosulfuricus WC1

Class: Metabolic intermediate biosynthesis. Proteins placed by automatic annotation (unreviewed entries).

Sub-pathway: chorismate from D-erythrose 4-phosphate and phosphoenolpyruvate
Step 2 of 7: 3-dehydroquinate synthase (EC 4.2.3.4). Genes: aroB (TthWC1_2338, M8DDQ8)
  7-phospho-2-dehydro-3-deoxy-D-arabino-heptonate = 3-dehydroquinate + phosphate [RHEA:21968]
Step 3 of 7: 3-dehydroquinate dehydratase (EC 4.2.1.10). Genes: aroQ (TthWC1_0243, M8DV72)
  3-dehydroquinate = 3-dehydroshikimate + H2O [RHEA:21096]
Step 4 of 7: shikimate dehydrogenase (NADP(+)) (EC 1.1.1.25); quinate/shikimate dehydrogenase [NAD(P)(+)] (EC 1.1.1.282); quinate/shikimate dehydrogenase (NAD(+)) (EC 1.1.1.24). Genes: aroE (TthWC1_0261, M8D0P2)
  shikimate + NADP(+) = 3-dehydroshikimate + NADPH + H(+) [RHEA:17737]
  L-quinate + NAD(+) = 3-dehydroquinate + NADH + H(+) [RHEA:22364]
  shikimate + NAD(+) = 3-dehydroshikimate + NADH + H(+) [RHEA:17741]
Step 5 of 7: shikimate kinase (EC 2.7.1.71). Genes: aroK (TthWC1_0247, M8DJR5)
  shikimate + ATP = 3-phosphoshikimate + ADP + H(+) [RHEA:13121]
Step 6 of 7: 3-phosphoshikimate 1-carboxyvinyltransferase (EC 2.5.1.19). Genes: aroA (TthWC1_2342, M8DDP6)
  3-phosphoshikimate + phosphoenolpyruvate = 5-O-(1-carboxyvinyl)-3-phosphoshikimate + phosphate [RHEA:21256]
Step 7 of 7: chorismate synthase (EC 4.2.3.5). Genes: aroC (TthWC1_1898, M8DPX2)
  5-O-(1-carboxyvinyl)-3-phosphoshikimate = chorismate + phosphate [RHEA:21020]
